Fatty acid degradation - Rhizobium etli bv. mimosae Mim1
KEGG pathway rel00071
Organism: Rhizobium etli bv. mimosae Mim1 (Prokaryotes > Bacteria > Alphaproteobacteria > Rhizobium)
Genes are placed on KEGG's reference pathway by orthology. The organism may not use every step.
Class: Metabolism > Lipid metabolism

## beta-Oxidation (module M00087, partly present)
1. Palmitoyl-CoA => trans-Hexadec-2-enoyl-CoA. Palmitoyl-CoA + FAD <=> trans-Hexadec-2-enoyl-CoA + FADH2 (R01279, EC 1.3.8.7). Catalysed by acyl-CoA dehydrogenase: REMIM1_CH04142, REMIM1_PB00141.
2. trans-Hexadec-2-enoyl-CoA <=> (S)-3-Hydroxyhexadecanoyl-CoA. (S)-3-Hydroxyhexadecanoyl-CoA <=> trans-Hexadec-2-enoyl-CoA + H2O (R04738, EC 4.2.1.17). Catalysed by enoyl-CoA hydratase: fadB (REMIM1_CH00362); 3-hydroxyacyl-CoA dehydrogenase / enoyl-CoA hydratase / 3-hydroxybutyryl-CoA epimerase: fadJ (REMIM1_CH00569).
3. (S)-3-Hydroxyhexadecanoyl-CoA <=> 3-Oxopalmitoyl-CoA. (S)-3-Hydroxyhexadecanoyl-CoA + NAD+ <=> 3-Oxopalmitoyl-CoA + NADH + H+ (R04737, EC 1.1.1.35). Catalysed by 3-hydroxyacyl-CoA dehydrogenase / enoyl-CoA hydratase / 3-hydroxybutyryl-CoA epimerase: fadJ; 3-hydroxyacyl-CoA dehydrogenase: REMIM1_PF00890.
4. 3-Oxopalmitoyl-CoA <=> Tetradecanoyl-CoA + Acetyl-CoA. Reaction R03991. No gene is listed for this step.
5. Tetradecanoyl-CoA => trans-Tetradec-2-enoyl-CoA. Tetradecanoyl-CoA + FAD <=> trans-Tetradec-2-enoyl-CoA + FADH2 (R03990, EC 1.3.8.7). Catalysed by acyl-CoA dehydrogenase: REMIM1_CH04142, REMIM1_PB00141.
6. trans-Tetradec-2-enoyl-CoA <=> (S)-3-Hydroxytetradecanoyl-CoA. (S)-3-Hydroxytetradecanoyl-CoA <=> trans-Tetradec-2-enoyl-CoA + H2O (R04740, EC 4.2.1.17). Catalysed by enoyl-CoA hydratase: fadB; 3-hydroxyacyl-CoA dehydrogenase / enoyl-CoA hydratase / 3-hydroxybutyryl-CoA epimerase: fadJ.
7. (S)-3-Hydroxytetradecanoyl-CoA <=> 3-Oxotetradecanoyl-CoA. (S)-3-Hydroxytetradecanoyl-CoA + NAD+ <=> 3-Oxotetradecanoyl-CoA + NADH (R04739, EC 1.1.1.35). Catalysed by 3-hydroxyacyl-CoA dehydrogenase / enoyl-CoA hydratase / 3-hydroxybutyryl-CoA epimerase: fadJ; 3-hydroxyacyl-CoA dehydrogenase: REMIM1_PF00890.
8. 3-Oxotetradecanoyl-CoA <=> Lauroyl-CoA + Acetyl-CoA. Reaction R03858. No gene is listed for this step.
9. Lauroyl-CoA => 2-trans-Dodecenoyl-CoA. Lauroyl-CoA + FAD <=> 2-trans-Dodecenoyl-CoA + FADH2 (R03857, EC 1.3.8.7). Catalysed by acyl-CoA dehydrogenase: REMIM1_CH04142, REMIM1_PB00141.
10. 2-trans-Dodecenoyl-CoA <=> (S)-3-Hydroxydodecanoyl-CoA. (S)-3-Hydroxydodecanoyl-CoA <=> 2-trans-Dodecenoyl-CoA + H2O (R04170, EC 4.2.1.17). Catalysed by enoyl-CoA hydratase: fadB; 3-hydroxyacyl-CoA dehydrogenase / enoyl-CoA hydratase / 3-hydroxybutyryl-CoA epimerase: fadJ.
11. (S)-3-Hydroxydodecanoyl-CoA <=> 3-Oxododecanoyl-CoA. (S)-3-Hydroxydodecanoyl-CoA + NAD+ <=> 3-Oxododecanoyl-CoA + NADH + H+ (R04741, EC 1.1.1.35). Catalysed by 3-hydroxyacyl-CoA dehydrogenase / enoyl-CoA hydratase / 3-hydroxybutyryl-CoA epimerase: fadJ; 3-hydroxyacyl-CoA dehydrogenase: REMIM1_PF00890.
12. 3-Oxododecanoyl-CoA <=> Decanoyl-CoA + Acetyl-CoA. Reaction R04742. No gene is listed for this step.
13. Decanoyl-CoA => trans-Dec-2-enoyl-CoA. Decanoyl-CoA + FAD <=> trans-Dec-2-enoyl-CoA + FADH2 (R04754, EC 1.3.8.7). Catalysed by acyl-CoA dehydrogenase: REMIM1_CH04142, REMIM1_PB00141.
14. trans-Dec-2-enoyl-CoA <=> (S)-Hydroxydecanoyl-CoA. (S)-Hydroxydecanoyl-CoA <=> trans-Dec-2-enoyl-CoA + H2O (R04744, EC 4.2.1.17). Catalysed by enoyl-CoA hydratase: fadB; 3-hydroxyacyl-CoA dehydrogenase / enoyl-CoA hydratase / 3-hydroxybutyryl-CoA epimerase: fadJ.
15. (S)-Hydroxydecanoyl-CoA <=> 3-Oxodecanoyl-CoA. (S)-Hydroxydecanoyl-CoA + NAD+ <=> 3-Oxodecanoyl-CoA + NADH + H+ (R04743, EC 1.1.1.35). Catalysed by 3-hydroxyacyl-CoA dehydrogenase: REMIM1_PF00890.
16. 3-Oxodecanoyl-CoA <=> Octanoyl-CoA + Acetyl-CoA. Reaction R03778. No gene is listed for this step.
17. Octanoyl-CoA => trans-Oct-2-enoyl-CoA. Octanoyl-CoA + FAD <=> trans-Oct-2-enoyl-CoA + FADH2 (R03777, EC 1.3.8.7). Catalysed by acyl-CoA dehydrogenase: REMIM1_CH04142, REMIM1_PB00141.
18. trans-Oct-2-enoyl-CoA <=> (S)-3-Hydroxyoctanoyl-CoA. (S)-3-Hydroxyoctanoyl-CoA <=> trans-Oct-2-enoyl-CoA + H2O (R04746, EC 4.2.1.17). Catalysed by enoyl-CoA hydratase: fadB; 3-hydroxyacyl-CoA dehydrogenase / enoyl-CoA hydratase / 3-hydroxybutyryl-CoA epimerase: fadJ.
19. (S)-3-Hydroxyoctanoyl-CoA <=> 3-Oxooctanoyl-CoA. (S)-3-Hydroxyoctanoyl-CoA + NAD+ <=> 3-Oxooctanoyl-CoA + NADH + H+ (R04745, EC 1.1.1.35). Catalysed by 3-hydroxyacyl-CoA dehydrogenase / enoyl-CoA hydratase / 3-hydroxybutyryl-CoA epimerase: fadJ; 3-hydroxyacyl-CoA dehydrogenase: REMIM1_PF00890.
20. 3-Oxooctanoyl-CoA <=> Hexanoyl-CoA + Acetyl-CoA. Reaction R04747. No gene is listed for this step.
21. Hexanoyl-CoA => trans-Hex-2-enoyl-CoA. Hexanoyl-CoA + FAD <=> trans-Hex-2-enoyl-CoA + FADH2 (R04751, EC 1.3.8.1, 1.3.8.7). Catalysed by butyryl-CoA dehydrogenase: REMIM1_PB00070; acyl-CoA dehydrogenase: REMIM1_CH04142, REMIM1_PB00141.
22. trans-Hex-2-enoyl-CoA <=> (S)-Hydroxyhexanoyl-CoA. (S)-Hydroxyhexanoyl-CoA <=> trans-Hex-2-enoyl-CoA + H2O (R04749, EC 4.2.1.17). Catalysed by enoyl-CoA hydratase: fadB; 3-hydroxyacyl-CoA dehydrogenase / enoyl-CoA hydratase / 3-hydroxybutyryl-CoA epimerase: fadJ.
23. (S)-Hydroxyhexanoyl-CoA <=> 3-Oxohexanoyl-CoA. (S)-Hydroxyhexanoyl-CoA + NAD+ <=> 3-Oxohexanoyl-CoA + NADH + H+ (R04748, EC 1.1.1.35). Catalysed by 3-hydroxyacyl-CoA dehydrogenase / enoyl-CoA hydratase / 3-hydroxybutyryl-CoA epimerase: fadJ; 3-hydroxyacyl-CoA dehydrogenase: REMIM1_PF00890.
24. 3-Oxohexanoyl-CoA <=> Butanoyl-CoA + Acetyl-CoA. Acetyl-CoA + Butanoyl-CoA <=> CoA + 3-Oxohexanoyl-CoA (R01177, EC 2.3.1.9). Catalysed by acetyl-CoA C-acetyltransferase: fadA (REMIM1_CH00568), REMIM1_PB00069, vraB (REMIM1_PF00015), phbA-1 (REMIM1_CH04115), phbA-2 (REMIM1_PC00128), bktB (REMIM1_PF00886), REMIM1_PF00895.
25. Butanoyl-CoA => Crotonoyl-CoA. Butanoyl-CoA + FAD <=> FADH2 + Crotonoyl-CoA (R01175, EC 1.3.8.1, 1.3.8.7). Catalysed by butyryl-CoA dehydrogenase: REMIM1_PB00070; acyl-CoA dehydrogenase: REMIM1_CH04142, REMIM1_PB00141.
26. Crotonoyl-CoA <=> (S)-3-Hydroxybutanoyl-CoA. (S)-3-Hydroxybutanoyl-CoA <=> Crotonoyl-CoA + H2O (R03026, EC 4.2.1.17). Catalysed by enoyl-CoA hydratase: fadB; 3-hydroxyacyl-CoA dehydrogenase / enoyl-CoA hydratase / 3-hydroxybutyryl-CoA epimerase: fadJ.
27. (S)-3-Hydroxybutanoyl-CoA <=> Acetoacetyl-CoA. (S)-3-Hydroxybutanoyl-CoA + NAD+ <=> Acetoacetyl-CoA + NADH + H+ (R01975, EC 1.1.1.35). Catalysed by 3-hydroxyacyl-CoA dehydrogenase / enoyl-CoA hydratase / 3-hydroxybutyryl-CoA epimerase: fadJ; 3-hydroxyacyl-CoA dehydrogenase: REMIM1_PF00890.
28. Acetoacetyl-CoA <=> Acetyl-CoA. 2 Acetyl-CoA <=> CoA + Acetoacetyl-CoA (R00238, EC 2.3.1.9). Catalysed by acetyl-CoA C-acetyltransferase: fadA, REMIM1_PB00069, vraB, phbA-1, phbA-2, bktB, REMIM1_PF00895.

## Further reactions
* Hexadecanoic acid <=> Palmitoyl-CoA. ATP + Hexadecanoic acid + CoA <=> AMP + Palmitoyl-CoA + Diphosphate (R01280, EC 6.2.1.3). Catalysed by long-chain-fatty-acid---CoA ligase: fadD (REMIM1_CH00490), REMIM1_PE00431, REMIM1_PF00897.
* (S)-3-Hydroxybutanoyl-CoA <=> (R)-3-Hydroxybutanoyl-CoA (R03276, EC 5.1.2.3). Catalysed by 3-hydroxyacyl-CoA dehydrogenase / enoyl-CoA hydratase / 3-hydroxybutyryl-CoA epimerase: fadJ.
* Acyl-carrier protein + Long-chain fatty acid <=> Long-chain acyl-[acyl-carrier protein]. ATP + Long-chain fatty acid + Acyl-carrier protein <=> AMP + Diphosphate + Long-chain acyl-[acyl-carrier protein] (R01406, EC 6.2.1.20). Catalysed by acyl-[acyl-carrier-protein]-phospholipid O-acyltransferase / long-chain-fatty-acid--[acyl-carrier-protein] ligase: aas (REMIM1_CH01046).
* Glutaryl-CoA => Crotonoyl-CoA. Glutaryl-CoA + FAD <=> FADH2 + Crotonoyl-CoA + CO2 (R02487, EC 1.3.8.6). Catalysed by glutaryl-CoA dehydrogenase: gcdH (REMIM1_PD00287).
* Primary alcohol <=> Aldehyde. Primary alcohol + NAD+ <=> Aldehyde + NADH + H+ (R00623, EC 1.1.1.1). Catalysed by alcohol dehydrogenase: REMIM1_CH01196; S-(hydroxymethyl)glutathione dehydrogenase / alcohol dehydrogenase: adhI-1 (REMIM1_CH02236), adhI-2 (REMIM1_PF00506); alcohol dehydrogenase, propanol-preferring: adhA-1 (REMIM1_PB00116), adhA-2 (REMIM1_PB00117).
* Aldehyde <=> Fatty acid. Aldehyde + NAD+ + H2O <=> Fatty acid + NADH + H+ (R00631, EC 1.2.1.3). Catalysed by aldehyde dehydrogenase (NAD+): REMIM1_PE00458, REMIM1_PE00488, REMIM1_PF00575, REMIM1_PF00553.
* Oxidized rubredoxin => Reduced rubredoxin. 2 Reduced rubredoxin + NAD+ + H+ <=> 2 Oxidized rubredoxin + NADH (R02000, EC 1.18.1.3). Catalysed by 3-phenylpropionate/trans-cinnamate dioxygenase ferredoxin reductase component: REMIM1_CH01356, REMIM1_PD00467, REMIM1_CH02678.

## Modules complete in this genome
* beta-Oxidation, acyl-CoA synthesis (M00086)
